Oxidative phosphorylation - Methyloradius palustris
KEGG pathway mpau00190
Organism: Methyloradius palustris (Prokaryotes > Bacteria > Betaproteobacteria > Methyloradius)
Projected from a reference pathway through KEGG orthologs, so not all of it need apply to this organism.
Only part of this genome's gene assignments is listed here.
Class: Metabolism > Energy metabolism

[Reactions]
  Succinate + Quinone => Fumarate + Hydroquinone. Quinone + Succinate <=> Hydroquinone + Fumarate (R02164, EC 1.3.5.1). Catalysed by succinate dehydrogenase flavoprotein subunit: sdhA (ZMTM_12580); succinate dehydrogenase iron-sulfur subunit: sdhB (ZMTM_12590); succinate dehydrogenase cytochrome b subunit: ZMTM_12560; succinate dehydrogenase membrane anchor subunit: sdhD (ZMTM_12570).
  Ubiquinone + NADH + H+ => Ubiquinol + NAD+. Ubiquinone + NADH + H+ + 4 H+ <=> Ubiquinol + NAD+ + 4 H+ (R11945, EC 7.1.1.2). Catalysed by NADH-quinone oxidoreductase subunit A: nuoA (ZMTM_17790); NADH-quinone oxidoreductase subunit B: nuoB1 (ZMTM_17780); NADH-quinone oxidoreductase subunit C: nuoC (ZMTM_17770); NADH-quinone oxidoreductase subunit D: nuoD (ZMTM_17760); NADH-quinone oxidoreductase subunit E: nuoE (ZMTM_17750); NADH-quinone oxidoreductase subunit F: nuoF (ZMTM_17740); NADH-quinone oxidoreductase subunit G: nuoG (ZMTM_17730); NADH-quinone oxidoreductase subunit H: nuoH (ZMTM_17720); NADH-quinone oxidoreductase subunit I: nuoI (ZMTM_17710); NADH-quinone oxidoreductase subunit J: nuoJ (ZMTM_17700); NADH-quinone oxidoreductase subunit K: nuoK (ZMTM_17690); NADH-quinone oxidoreductase subunit L: nuoL (ZMTM_17680); NADH-quinone oxidoreductase subunit M: nuoM (ZMTM_17670); NADH-quinone oxidoreductase subunit N: nuoN (ZMTM_17660).

[Other genes on the map]
  ccoN (ZMTM_06630): cytochrome c oxidase, cbb3-type subunit I [K00404; EC 7.1.1.9]
  fixO (ZMTM_06640): cytochrome c oxidase cbb3-type subunit II [K00405]
  ccoP (ZMTM_06660): cytochrome c oxidase cbb3-type subunit III [K00406]
  petA (ZMTM_02590): ubiquinol-cytochrome c reductase iron-sulfur subunit [K00411; EC 7.1.1.8]
  ZMTM_02600: ubiquinol-cytochrome c reductase cytochrome b subunit [K00412]
  petC (ZMTM_02610): ubiquinol-cytochrome c reductase cytochrome c1 subunit [K00413]
  cydA (ZMTM_05430): cytochrome d ubiquinol oxidase subunit I [K00425; EC 7.1.1.7]
  ZMTM_16820: cytochrome ubiquinol oxidase subunit I [K00425; EC 7.1.1.7]
  cydB (ZMTM_05440): cytochrome d ubiquinol oxidase subunit II [K00426; EC 7.1.1.7]
  cioB (ZMTM_16830): ubiquinol oxidase subunit II, cyanide insensitive [K00426; EC 7.1.1.7]
  ppk (ZMTM_01400): polyphosphate kinase [K00937; EC 2.7.4.1]
  ppa (ZMTM_21130): inorganic pyrophosphatase [K01507; EC 3.6.1.1]
  atpB (ZMTM_25660): F-type H+-transporting ATPase subunit a [K02108]
  atpF (ZMTM_25640): F-type H+-transporting ATPase subunit b [K02109]
  atpE (ZMTM_25650): F-type H+-transporting ATPase subunit c [K02110]
  atpA1 (ZMTM_25620): ATP synthase subunit alpha 1 [K02111; EC 7.1.2.2, 7.2.2.1]
  atpD (ZMTM_25600): ATP synthase subunit beta [K02112; EC 7.1.2.2, 7.2.2.1]
  atpH (ZMTM_25630): F-type H+-transporting ATPase subunit delta [K02113]
  atpC (ZMTM_25590): F-type H+-transporting ATPase subunit epsilon [K02114]
  atpG (ZMTM_25610): F-type H+-transporting ATPase subunit gamma [K02115]
  ctaB (ZMTM_13590): protoheme IX farnesyltransferase [K02257; EC 2.5.1.141]
  ctaG (ZMTM_13530): cytochrome c oxidase assembly protein subunit 11 [K02258]
  ZMTM_13580: heme A synthase [K02259; EC 1.17.99.9]
  coxA (ZMTM_13520): cytochrome c oxidase subunit 1 [K02274; EC 7.1.1.9]
  ZMTM_13510: hypothetical protein [K02275; EC 7.1.1.9]
  ZMTM_13540: MFS transporter [K02276; EC 7.1.1.9]
  ZMTM_22100: NADH dehydrogenase [K03885; EC 1.6.5.9]
  ZMTM_07510: cytochrome c551 [K08738]
  ZMTM_24820: hypothetical protein [K22468; EC 2.7.4.34]

[Modules complete in this genome]
  NADH:quinone oxidoreductase, prokaryotes (M00144)
  Succinate dehydrogenase, prokaryotes (M00149)
  Cytochrome bc1 complex respiratory unit (M00151)
  Cytochrome c oxidase, prokaryotes (M00155)
  F-type ATPase, prokaryotes and chloroplasts (M00157)
